# Streptomycin biosynthesis - Koleobacter methoxysyntrophicus
KEGG pathway kme00521
Organism: Koleobacter methoxysyntrophicus (Prokaryotes > Bacteria > Clostridia > Koleobacter)
Projected from a reference pathway through KEGG orthologs, so not all of it need apply to this organism.
Class: Metabolism > Biosynthesis of other secondary metabolites

Streptomycin is an aminocyclitol-aminoglycoside antibiotic produced by Streptomyces griseus. Streptomycin consists of aminocyclitol (streptidine), 6-deoxyhexose (streptose), and N-methyl-L-glucosamine moieties, which are formed by independent biosynthetic pathways. All of the moieties are derived from D-glucose. The streptidine moiety is synthesized via myo-inositol, which is then oxidized at C-1 and transaminated to give scyllo-inosamine. After phosphorylation, the compound is transamidinated by arginine. The same procedure is repeated at the C-3 position. The streptose moiety is made from D-glucose via a dTDP-glucose pathway. The exact biosynthetic route for the N-methyl-L-glucosamine moiety is unknown, though the biosynthetic gene cluster have been proposed.

dTDP-L-Rha biosynthesis, Glc-1P => dTDP-L-Rha (module M00793, complete in this genome):
Step 1: D-Glucose 1-phosphate => dTDP-glucose. dTTP + D-Glucose 1-phosphate <=> Diphosphate + dTDP-glucose (R02328, EC 2.7.7.24). Catalysed by glucose-1-phosphate thymidylyltransferase: rmlA (H0A61_00271).
Step 2: dTDP-glucose => dTDP-4-oxo-6-deoxy-D-glucose. dTDP-glucose <=> dTDP-4-oxo-6-deoxy-D-glucose + H2O (R06513, EC 4.2.1.46). Catalysed by dTDP-glucose 4,6-dehydratase: rffG (H0A61_00269).
Step 3: dTDP-4-oxo-6-deoxy-D-glucose <=> dTDP-4-dehydro-beta-L-rhamnose (R06514, EC 5.1.3.13). Catalysed by dTDP-4-dehydrorhamnose 3,5-epimerase: rfbC (H0A61_00270).
Step 4: dTDP-4-dehydro-beta-L-rhamnose => dTDP-L-rhamnose. dTDP-L-rhamnose + NADP+ <=> dTDP-4-dehydro-beta-L-rhamnose + NADPH + H+ (R02777, EC 1.1.1.133). Catalysed by dTDP-4-dehydrorhamnose reductase: rmlD (H0A61_00268).

Further reactions:
  D-Glucose 6-phosphate <=> 1D-myo-Inositol 3-phosphate (R07324, EC 5.5.1.4). Catalysed by myo-inositol-1-phosphate synthase: ino1 (H0A61_00157).
  myo-Inositol => 2,4,6/3,5-Pentahydroxycyclohexanone. myo-Inositol + NAD+ <=> 2,4,6/3,5-Pentahydroxycyclohexanone + NADH + H+ (R01183, EC 1.1.1.18). Catalysed by myo-inositol 2-dehydrogenase / D-chiro-inositol 1-dehydrogenase: iolG_2 (H0A61_01002).
  D-Glucose => D-Glucose 6-phosphate. ATP + D-Glucose <=> ADP + D-Glucose 6-phosphate (R00299, EC 2.7.1.2). Catalysed by glucokinase: glkA (H0A61_02749).

Compounds on the reference map, across all species:
D-Glucose; D-Glucose 6-phosphate; D-Glucose 1-phosphate; myo-Inositol; Streptomycin; dTDP-4-dehydro-beta-L-rhamnose; 2,4,6/3,5-Pentahydroxycyclohexanone; dTDP-glucose; Streptidine 6-phosphate; Streptomycin 6-phosphate; 1-Amino-1-deoxy-scyllo-inositol; Dihydrostreptomycin 6-phosphate; 1-Amino-1-deoxy-scyllo-inositol 4-phosphate; 1-Guanidino-1-deoxy-scyllo-inositol 4-phosphate; 1D-1-Guanidino-3-amino-1,3-dideoxy-scyllo-inositol; dTDP-L-rhamnose; dTDP-L-dihydrostreptose; 1D-myo-Inositol 3-phosphate; 1-Guanidino-1-deoxy-scyllo-inositol; 1D-1-Guanidino-1-deoxy-3-dehydro-scyllo-inositol; O-(1->4)-alpha-L-Dihydrostreptosyl-streptidine 6-phosphate; NDP-N-methyl-L-glucosamine; N1-Amidinostreptamine 6-phosphate; dTDP-4-oxo-6-deoxy-D-glucose

Modules complete in this genome:
  dTDP-L-Rha biosynthesis, Glc-1P => dTDP-L-Rha (M00793)

Related pathways:
  Polyketide sugar unit biosynthesis
